XMP biosynthesis via de novo pathway in Pseudomonas arsenicoxydans

Class: Purine metabolism. Proteins placed by automatic annotation (unreviewed entries).

Sub-pathway: XMP from IMP
Step 1 of 1: IMP dehydrogenase (EC 1.1.1.205). Genes: guaB (CUN61_30130, A0A1H0HBS0)
  IMP + NAD(+) + H2O = XMP + NADH + H(+) [RHEA:11708]
